Organism: Horticoccus luteus. Proteins placed by automatic annotation (unreviewed entries).

Sub-pathway: L-valine from pyruvate
Step 1 of 4: acetolactate synthase (EC 2.2.1.6). Genes: ilvN (K0B96_09905, A0A8F9TRF5), ilvB (K0B96_04535, A0A8F9TV89)
  2 pyruvate + H(+) = (2S)-2-acetolactate + CO2 [RHEA:25249]
Step 2 of 4: ketol-acid reductoisomerase (NADP(+)) (EC 1.1.1.86); ketol-acid reductoisomerase [NAD(P)(+)] (EC 1.1.1.383). Genes: ilvC (K0B96_09900, A0A8F9TR37)
  (2R)-2,3-dihydroxy-3-methylbutanoate + NADP(+) = (2S)-2-acetolactate + NADPH + H(+) [RHEA:22068]
  (2R,3R)-2,3-dihydroxy-3-methylpentanoate + NADP(+) = (S)-2-ethyl-2-hydroxy-3-oxobutanoate + NADPH + H(+) [RHEA:13493]
Step 3 of 4: dihydroxy-acid dehydratase (EC 4.2.1.9). Genes: ilvD (K0B96_08795, A0A8F9XLG4)
  (2R)-2,3-dihydroxy-3-methylbutanoate = 3-methyl-2-oxobutanoate + H2O [RHEA:24809]
  (2R,3R)-2,3-dihydroxy-3-methylpentanoate = (S)-3-methyl-2-oxopentanoate + H2O [RHEA:27694]
Step 4 of 4: branched-chain-amino-acid transaminase (EC 2.6.1.42). Genes: ilvE (K0B96_07315, A0A8F9XL72)
  L-leucine + 2-oxoglutarate = 4-methyl-2-oxopentanoate + L-glutamate [RHEA:18321]
  L-isoleucine + 2-oxoglutarate = (S)-3-methyl-2-oxopentanoate + L-glutamate [RHEA:24801]
  L-valine + 2-oxoglutarate = 3-methyl-2-oxobutanoate + L-glutamate [RHEA:24813]

Pathway: L-valine biosynthesis (amino-acid biosynthesis) in Horticoccus luteus.
